EMBL GEMs Henriciella aquimarina LMG 24711: Glycolysis / Gluconeogenesis
Organism: Henriciella aquimarina LMG 24711
15 reactions and 13 genes.
The model file names no subsystems; reactions are grouped by the subsystem or pathway that their identifiers have in BiGG, VMH, KEGG or MetaCyc, so a group may be only a fragment of its pathway.

1. Enolase (ENO), EC 4.2.1.11
   D-Glycerate 2-phosphate <-> H2O + Phosphoenolpyruvate  (cytosol)
   Genes: WP_084396111.1

2. Pyruvate kinase (PYK), EC 2.7.1.40
   ADP + H+ + Phosphoenolpyruvate -> ATP + Pyruvate  (cytosol)
   Genes: WP_084396811.1

3. Fructose-bisphosphate aldolase (FBA), EC 4.1.2.13
   D-Fructose 1,6-bisphosphate <-> Dihydroxyacetone phosphate + Glyceraldehyde 3-phosphate  (cytosol)
   Genes: WP_084399421.1

4. Triose-phosphate isomerase (TPI), EC 5.3.1.1
   Dihydroxyacetone phosphate <-> Glyceraldehyde 3-phosphate  (cytosol)
   Genes: WP_084396107.1 or WP_084399424.1

5. Fructose 6-phosphate aldolase (F6PA), EC 4.1.2
   D-Fructose 6-phosphate <-> Dihydroxyacetone + Glyceraldehyde 3-phosphate  (cytosol)

6. Glyceraldehyde-3-phosphate dehydrogenase (GAPD), EC 1.2.1.59
   Glyceraldehyde 3-phosphate + NAD+ + Phosphate <-> 3-Phospho-D-glyceroyl phosphate + H+ + NADH  (cytosol)
   Genes: WP_084399426.1

7. Glyceraldehyde-3-phosphate dehydrogenase (NAD(P)+) (phosphorylating) (GAPDi_nadp), EC 1.2.1.59
   3-Phospho-D-glyceroyl phosphate + H+ + NADPH -> Glyceraldehyde 3-phosphate + NADP+ + Phosphate  (cytosol)
   Genes: WP_084399426.1

8. Phosphoglycerate kinase (PGK), EC 2.7.2.3
   3-Phospho-D-glycerate + ATP <-> 3-Phospho-D-glyceroyl phosphate + ADP  (cytosol)
   Genes: WP_084399424.1

9. Fructose-bisphosphatase (FBP), EC 3.1.3.11
   D-Fructose 1,6-bisphosphate + H2O -> D-Fructose 6-phosphate + Phosphate  (cytosol)
   Genes: WP_084395986.1 or WP_084396054.1

10. Glucose-6-phosphate isomerase (PGI), EC 5.3.1.9
   D-Glucose 6-phosphate <-> D-Fructose 6-phosphate  (cytosol)
   Genes: WP_084399795.1

11. Hexokinase (D-glucose:ATP) (HEX1), EC 2.7.1.2
   ATP + D-Glucose -> ADP + D-Glucose 6-phosphate + H+  (cytosol)
   Genes: WP_084397737.1

12. Phosphoglycerate mutase (PGM), EC 5.4.2.12
   D-Glycerate 2-phosphate <-> 3-Phospho-D-glycerate  (cytosol)
   Genes: WP_084397531.1 or WP_084399441.1

13. Glycogen phosphorylase (GLCP)
   Glycogen + Phosphate -> D-Glucose 1-phosphate  (cytosol)

14. Glucose-1-phosphate adenylyltransferase (GLGC), EC 2.7.7.27
   ATP + D-Glucose 1-phosphate + H+ -> ADPglucose + Diphosphate  (cytosol)
   Genes: WP_084398430.1

15. Glycogen synthase (ADPGlc) (GLCS1), EC 2.4.1.21
   ADPglucose -> ADP + Glycogen + H+  (cytosol)

Genes: WP_084396111.1, WP_084399421.1, WP_084395986.1, WP_084396054.1, WP_084399426.1, WP_084398430.1, WP_084397737.1, WP_084399795.1, WP_084399424.1, WP_084397531.1, WP_084399441.1, WP_084396811.1, WP_084396107.1